IMP biosynthesis via de novo pathway in Astatotilapia calliptera

Class: Purine metabolism. Proteins placed by automatic annotation (unreviewed entries).

Sub-pathway: 5-amino-1-(5-phospho-D-ribosyl)imidazole from N(2)-formyl-N(1)-(5-phospho-D-ribosyl)glycinamide
Step 2 of 2: phosphoribosylformylglycinamidine cyclo-ligase (EC 6.3.3.1); phosphoribosylamine--glycine ligase (EC 6.3.4.13); phosphoribosylglycinamide formyltransferase 1 (EC 2.1.2.2). Genes: GART (A0A3P8R5I2)
  2-formamido-N(1)-(5-O-phospho-beta-D-ribosyl)acetamidine + ATP = 5-amino-1-(5-phospho-beta-D-ribosyl)imidazole + ADP + phosphate + H(+) [RHEA:23032]
  5-phospho-beta-D-ribosylamine + glycine + ATP = N(1)-(5-phospho-beta-D-ribosyl)glycinamide + ADP + phosphate + H(+) [RHEA:17453]
  N(1)-(5-phospho-beta-D-ribosyl)glycinamide + (6R)-10-formyltetrahydrofolate = N(2)-formyl-N(1)-(5-phospho-beta-D-ribosyl)glycinamide + (6S)-5,6,7,8-tetrahydrofolate + H(+) [RHEA:15053]

Sub-pathway: 5-amino-1-(5-phospho-D-ribosyl)imidazole-4-carboxamide from 5-amino-1-(5-phospho-D-ribosyl)imidazole-4-carboxylate
Step 2 of 2: adenylosuccinate lyase (EC 4.3.2.2). Genes: ADSL (A0A3P8PJA6)
  N(6)-(1,2-dicarboxyethyl)-AMP = fumarate + AMP [RHEA:16853]
  (2S)-2-[5-amino-1-(5-phospho-beta-D-ribosyl)imidazole-4-carboxamido]succinate = 5-amino-1-(5-phospho-beta-D-ribosyl)imidazole-4-carboxamide + fumarate [RHEA:23920]
Step 2 of 2: adenylosuccinate lyase (EC 4.3.2.2). Genes: ADSL (A0A3P8PJ65)
  (2S)-2-[5-amino-1-(5-phospho-beta-D-ribosyl)imidazole-4-carboxamido]succinate = 5-amino-1-(5-phospho-beta-D-ribosyl)imidazole-4-carboxamide + fumarate [RHEA:23920]
  N(6)-(1,2-dicarboxyethyl)-AMP = fumarate + AMP [RHEA:16853]

Sub-pathway: IMP from 5-formamido-1-(5-phospho-D-ribosyl)imidazole-4-carboxamide
Step 1 of 1: IMP cyclohydrolase (EC 3.5.4.10); phosphoribosylaminoimidazolecarboxamide formyltransferase (EC 2.1.2.3). Genes: ATIC (A0A3P8QNM4)
  IMP + H2O = 5-formamido-1-(5-phospho-D-ribosyl)imidazole-4-carboxamide [RHEA:18445]
  (6R)-10-formyltetrahydrofolate + 5-amino-1-(5-phospho-beta-D-ribosyl)imidazole-4-carboxamide = 5-formamido-1-(5-phospho-D-ribosyl)imidazole-4-carboxamide + (6S)-5,6,7,8-tetrahydrofolate [RHEA:22192]
  10-formyldihydrofolate + 5-amino-1-(5-phospho-beta-D-ribosyl)imidazole-4-carboxamide = 5-formamido-1-(5-phospho-D-ribosyl)imidazole-4-carboxamide + 7,8-dihydrofolate [RHEA:59144]

Sub-pathway: N(1)-(5-phospho-D-ribosyl)glycinamide from 5-phospho-alpha-D-ribose 1-diphosphate
Step 1 of 2: amidophosphoribosyltransferase (EC 2.4.2.14). Genes: PPAT (A0A3P8PZ73)
  5-phospho-beta-D-ribosylamine + L-glutamate + diphosphate = 5-phospho-alpha-D-ribose 1-diphosphate + L-glutamine + H2O [RHEA:14905]

Not placed at a step:
Other members. Genes: PFAS (A0A3P8PIL4), ENSACLG00000015102.2 (A0A3P8PYX5), ENSACLG00000028000.2 (A0A3P8RHK8), ENSACLG00000028001.2 (A0A3P8RKG8)
